A KEGG organism pathway
Organism: Pectobacterium wasabiae (Prokaryotes > Bacteria > Enterobacteria > Pectobacterium)
The steps and any description are KEGG's general ones. This genome's genes are matched to them by orthology.

Reaction sequence 1:
1. beta-D-Glucose 6-phosphate => D-Glucono-1,5-lactone 6-phosphate. beta-D-Glucose 6-phosphate + NADP+ <=> D-Glucono-1,5-lactone 6-phosphate + NADPH + H+ (R02736, EC 1.1.1.363, 1.1.1.49). Catalysed by glucose-6-phosphate 1-dehydrogenase: A7983_17825. Alternatively: beta-D-Glucose 6-phosphate + NAD+ <=> D-Glucono-1,5-lactone 6-phosphate + NADH + H+ (R10907, EC 1.1.1.363). Catalysed by glucose-6-phosphate 1-dehydrogenase: A7983_17825.
2. D-Glucono-1,5-lactone 6-phosphate => 6-Phospho-D-gluconate. D-Glucono-1,5-lactone 6-phosphate + H2O <=> 6-Phospho-D-gluconate (R02035, EC 3.1.1.31). Catalysed by 6-phosphogluconolactonase: A7983_13190, A7983_15575.
3. 6-Phospho-D-gluconate => D-Ribulose 5-phosphate. 6-Phospho-D-gluconate + NADP+ <=> D-Ribulose 5-phosphate + CO2 + NADPH + H+ (R01528, EC 1.1.1.44). Catalysed by 6-phosphogluconate dehydrogenase: A7983_15735. Alternatively: 6-Phospho-D-gluconate + NAD+ <=> D-Ribulose 5-phosphate + CO2 + NADH + H+ (R10221, EC 1.1.1.343). Catalysed by 6-phosphogluconate dehydrogenase: A7983_15735.
4. D-Ribulose 5-phosphate <=> D-Xylulose 5-phosphate (R01529, EC 5.1.3.1). Catalysed by ribulose-phosphate 3-epimerase: A7983_05415.
5. From the product of step 3: D-Ribulose 5-phosphate <=> D-Ribose 5-phosphate. D-Ribose 5-phosphate <=> D-Ribulose 5-phosphate (R01056, EC 5.3.1.6). Catalysed by ribose 5-phosphate isomerase A: A7983_04445.
6. D-Ribose 5-phosphate + D-Xylulose 5-phosphate <=> Sedoheptulose 7-phosphate + D-Glyceraldehyde 3-phosphate. Sedoheptulose 7-phosphate + D-Glyceraldehyde 3-phosphate <=> D-Ribose 5-phosphate + D-Xylulose 5-phosphate (R01641, EC 2.2.1.1). Catalysed by transketolase: A7983_20585, A7983_20590, A7983_04555.
7. Sedoheptulose 7-phosphate + D-Glyceraldehyde 3-phosphate <=> D-Erythrose 4-phosphate + D-Fructose 6-phosphate (R08575, EC 2.2.1.2). Catalysed by transaldolase: A7983_04360.
8. D-Erythrose 4-phosphate + D-Xylulose 5-phosphate <=> D-Fructose 6-phosphate + D-Glyceraldehyde 3-phosphate. D-Fructose 6-phosphate + D-Glyceraldehyde 3-phosphate <=> D-Erythrose 4-phosphate + D-Xylulose 5-phosphate (R01067, EC 2.2.1.1). Catalysed by transketolase: A7983_20585, A7983_20590, A7983_04555.
9. D-Fructose 6-phosphate <=> alpha-D-Glucose 6-phosphate. alpha-D-Glucose 6-phosphate <=> D-Fructose 6-phosphate (R13199, EC 5.3.1.9). Catalysed by glucose-6-phosphate isomerase: A7983_04840.
10. alpha-D-Glucose 6-phosphate <=> beta-D-Glucose 6-phosphate (R02739, EC 5.3.1.9). Catalysed by glucose-6-phosphate isomerase: A7983_04840.

Reaction sequence 2:
1. beta-D-Glucose 6-phosphate => D-Glucono-1,5-lactone 6-phosphate. Reaction R02736 (A7983_17825), as in step 1 of reaction sequence 1.
2. D-Glucono-1,5-lactone 6-phosphate => 6-Phospho-D-gluconate. Reaction R02035 (A7983_13190, A7983_15575), as in step 2 of reaction sequence 1.
3. 6-Phospho-D-gluconate => 2-Dehydro-3-deoxy-6-phospho-D-gluconate. 6-Phospho-D-gluconate <=> 2-Dehydro-3-deoxy-6-phospho-D-gluconate + H2O (R02036, EC 4.2.1.12). Catalysed by phosphogluconate dehydratase: A7983_21595.
4. 2-Dehydro-3-deoxy-6-phospho-D-gluconate <=> D-Glyceraldehyde 3-phosphate + Pyruvate (R05605, EC 4.1.2.14). Catalysed by 2-dehydro-3-deoxyphosphogluconate aldolase / (4S)-4-hydroxy-2-oxoglutarate aldolase: A7983_17830.

Reaction sequence 3 (genes listed for only part of it):
1. D-Ribulose 5-phosphate + Formaldehyde <=> D-arabino-Hex-3-ulose 6-phosphate. Reaction R05338. No gene is listed for this step.
2. D-arabino-Hex-3-ulose 6-phosphate <=> D-Fructose 6-phosphate. Reaction R05339. No gene is listed for this step.
3. D-Fructose 6-phosphate => D-Fructose 1,6-bisphosphate. ATP + D-Fructose 6-phosphate <=> ADP + D-Fructose 1,6-bisphosphate (R00756, EC 2.7.1.11). Catalysed by 6-phosphofructokinase 1: A7983_06795.
4. D-Fructose 1,6-bisphosphate <=> D-Glyceraldehyde 3-phosphate. D-Fructose 1,6-bisphosphate <=> Glycerone phosphate + D-Glyceraldehyde 3-phosphate (R01068, EC 4.1.2.13). Catalysed by fructose-bisphosphate aldolase, class II: A7983_09810, A7983_04540.

Further reactions:
* D-Ribose 5-phosphate <=> 5-Phospho-alpha-D-ribose 1-diphosphate. ATP + D-Ribose 5-phosphate <=> AMP + 5-Phospho-alpha-D-ribose 1-diphosphate (R01049, EC 2.7.6.1). Catalysed by ribose-phosphate pyrophosphokinase: A7983_19400.
* 2-Dehydro-3-deoxy-D-gluconate => 2-Dehydro-3-deoxy-6-phospho-D-gluconate. ATP + 2-Dehydro-3-deoxy-D-gluconate <=> ADP + 2-Dehydro-3-deoxy-6-phospho-D-gluconate (R01541, EC 2.7.1.45). Catalysed by 2-dehydro-3-deoxygluconokinase: A7983_07025.
* D-Fructose 1,6-bisphosphate => D-Fructose 6-phosphate. D-Fructose 1,6-bisphosphate + H2O <=> D-Fructose 6-phosphate + Orthophosphate (R00762, EC 3.1.3.11). Catalysed by fructose-1,6-bisphosphatase II: A7983_06675; fructose-1,6-bisphosphatase I: A7983_04610.
* alpha-D-Glucose 6-phosphate <=> beta-D-Fructose 6-phosphate (R02740, EC 5.3.1.9). Catalysed by glucose-6-phosphate isomerase: A7983_04840.
* D-Gluconic acid => 6-Phospho-D-gluconate. ATP + D-Gluconic acid <=> ADP + 6-Phospho-D-gluconate (R01737, EC 2.7.1.12). Catalysed by gluconokinase: idnK (A7983_21585).
* D-Gluconic acid <=> 2-Keto-D-gluconic acid. D-Gluconic acid + NADP+ <=> 2-Keto-D-gluconic acid + NADPH + H+ (R01739, EC 1.1.1.215). Catalysed by glyoxylate/hydroxypyruvate/2-ketogluconate reductase: A7983_08290.
* D-Glucono-1,5-lactone => D-Gluconic acid. D-Glucono-1,5-lactone + H2O <=> D-Gluconic acid (R01519, EC 3.1.1.17). Catalysed by gluconolactonase: A7983_04495.
* D-Ribose <=> D-Ribose 5-phosphate. ATP + D-Ribose <=> ADP + D-Ribose 5-phosphate (R01051, EC 2.7.1.15). Catalysed by ribokinase: A7983_07835, A7983_05755, A7983_03640.
* alpha-D-Ribose 1-phosphate <=> D-Ribose 5-phosphate (R01057, EC 5.4.2.2, 5.4.2.7). Catalysed by phosphoglucomutase: A7983_15150; phosphopentomutase: A7983_11610.
* 2-Deoxy-D-ribose 1-phosphate <=> 2-Deoxy-D-ribose 5-phosphate (R02749, EC 5.4.2.7). Catalysed by phosphopentomutase: A7983_11610.
* 2-Deoxy-D-ribose 5-phosphate <=> D-Glyceraldehyde 3-phosphate. 2-Deoxy-D-ribose 5-phosphate <=> D-Glyceraldehyde 3-phosphate + Acetaldehyde (R01066, EC 4.1.2.4). Catalysed by deoxyribose-phosphate aldolase: A7983_17035.
* Deoxyribose <=> 2-Deoxy-D-ribose 5-phosphate. 2-Deoxy-D-ribose 5-phosphate + ADP <=> Deoxyribose + ATP (R02750, EC 2.7.1.15). Catalysed by ribokinase: A7983_07835, A7983_05755, A7983_03640.
* D-Ribose 1,5-bisphosphate => 5-Phospho-alpha-D-ribose 1-diphosphate. D-Ribose 1,5-bisphosphate + ATP <=> 5-Phospho-alpha-D-ribose 1-diphosphate + ADP (R06836, EC 2.7.4.23). Catalysed by ribose 1,5-bisphosphokinase: A7983_10830.

This pathway is Pentose phosphate pathway - Pectobacterium wasabiae.
KEGG pathway pws00030
Class: Metabolism > Carbohydrate metabolism

The pentose phosphate pathway is a process of glucose turnover that produces NADPH as reducing equivalents and pentoses as essential parts of nucleotides. There are two different phases in the pathway. One is irreversible oxidative phase in which glucose-6P is converted to ribulose-5P by oxidative decarboxylation, and NADPH is generated. The other is reversible non-oxidative phase in which phosphorylated sugars are interconverted to generate xylulose-5P, ribulose-5P, and ribose-5P. Phosphoribosyl pyrophosphate (PRPP) formed from ribose-5P is an activated compound used in the biosynthesis of histidine and purine/pyrimidine nucleotides. This pathway map also shows the Entner-Doudoroff pathway where 6-P-gluconate is dehydrated and then cleaved into pyruvate and glyceraldehyde-3P.

Modules complete in this genome:
* Glucuronate degradation, glucuronate => pyruvate + glyceraldehyde-3P (M00061)
* Pentose phosphate pathway (Pentose phosphate cycle) (M00004)
* PRPP biosynthesis, ribose-5P => PRPP (M00005)
* Pentose phosphate pathway, oxidative phase, glucose-6P => ribulose-5P (M00006)
* Pentose phosphate pathway, non-oxidative phase, fructose-6P => ribose-5P (M00007)
* Entner-Doudoroff pathway, glucose-6P => glyceraldehyde-3P + pyruvate (M00008)
* Galacturonate degradation, bacteria, galacturonate => pyruvate + glyceraldehyde-3P (M00631)
